# Sulfur metabolism - Ralstonia mannitolilytica
KEGG pathway rmn00920
Organism: Ralstonia mannitolilytica (Prokaryotes > Bacteria > Betaproteobacteria > Ralstonia)
Genes are placed on KEGG's reference pathway by orthology. The organism may not use every step.
Only part of this genome's gene assignments is listed here.
Class: Metabolism > Energy metabolism

Dimethylsulfoniopropionate (DMSP) degradation, demethylation pathway, DMSP => methanethiol (module M00990, partly present):
1. S,S-Dimethyl-beta-propiothetin => 3-(Methylthio)propanoate. Reaction R10333.
2. 3-(Methylthio)propanoate => 3-(Methylthio)propanoyl-CoA. ATP + 3-(Methylthio)propanoate + CoA <=> AMP + Diphosphate + 3-(Methylthio)propanoyl-CoA (R10820, EC 6.2.1.44). Catalysed by 3-(methylthio)propionyl---CoA ligase: TK49_11830.
3. 3-(Methylthio)propanoyl-CoA => 3-(Methylthio)acryloyl-CoA. 3-(Methylthio)propanoyl-CoA + Acceptor <=> 3-(Methylthio)acryloyl-CoA + Reduced acceptor (R11130, EC 1.3.99.41). Catalysed by 3-(methylsulfanyl)propanoyl-CoA dehydrogenase: TK49_05435, TK49_08890.
4. 3-(Methylthio)acryloyl-CoA => Methanethiol + Acetaldehyde. Reaction R10936.

Further reactions:
- Sulfate <=> Adenylyl sulfate. ATP + Sulfate <=> Diphosphate + Adenylyl sulfate (R00529, EC 2.7.7.4). Catalysed by sulfate adenylyltransferase subunit 1: TK49_15390; sulfate adenylyltransferase subunit 2: TK49_15395.
- 3'-Phosphoadenylyl sulfate => Sulfite. Thioredoxin + 3'-Phosphoadenylyl sulfate <=> Thioredoxin disulfide + Sulfite + Adenosine 3',5'-bisphosphate (R02021, EC 1.8.4.8). Catalysed by phosphoadenosine phosphosulfate reductase: TK49_15400.
- Sulfite <=> Hydrogen sulfide. Hydrogen sulfide + 3 NADP+ + 3 H2O <=> Sulfite + 3 NADPH + 3 H+ (R00858, EC 1.8.1.2). Catalysed by sulfite reductase (NADPH) hemoprotein beta-component: TK49_15410.
- L-Serine => O-Acetyl-L-serine. L-Serine + Acetyl-CoA <=> O-Acetyl-L-serine + CoA (R00586, EC 2.3.1.30). Catalysed by serine O-acetyltransferase: TK49_09900.
- Thiosulfate => Tetrathionate. 2 Thiosulfate + 2 Ferricytochrome c <=> Tetrathionate + 2 Ferrocytochrome c (R00029, EC 1.8.2.2). Catalysed by thiosulfate dehydrogenase: TK49_05255.
- Thiosulfate => Sulfate. Thiosulfate + 5 H2O + 8 Ferricytochrome c <=> 2 Sulfate + 8 Ferrocytochrome c + 10 H+ (R10151). Catalysed by L-cysteine S-thiosulfotransferase: TK49_02095; L-cysteine S-thiosulfotransferase: TK49_02090; S-sulfosulfanyl-L-cysteine sulfohydrolase: TK49_02080; sulfur-oxidizing protein SoxY: TK49_02110.
- Hydrogen sulfide => Sulfur. Hydrogen sulfide + 2 Ferricytochrome c <=> Sulfur + 2 Ferrocytochrome c + 2 H+ (R09499, EC 1.8.2.3). Catalysed by sulfide dehydrogenase [flavocytochrome c] flavoprotein chain: TK49_02125.
- Sulfite => Sulfate. Sulfite + H2O + 2 Ferricytochrome c <=> Sulfate + 2 Ferrocytochrome c + 2 H+ (R00528, EC 1.8.2.1). Catalysed by sulfite dehydrogenase (cytochrome) subunit A: TK49_01925.
- Thiosulfate => Sulfite. Thiosulfate + Cyanide ion <=> Sulfite + Thiocyanate (R01931, EC 2.8.1.1). Catalysed by thiosulfate/3-mercaptopyruvate sulfurtransferase: TK49_14580.
- L-Homoserine => O-Succinyl-L-homoserine. Succinyl-CoA + L-Homoserine <=> CoA + O-Succinyl-L-homoserine (R01777, EC 2.3.1.46). Catalysed by homoserine O-acetyltransferase/O-succinyltransferase: metX (TK49_03420).
- Alkanesulfonate => Sulfite. Alkanesulfonate + Reduced FMN + Oxygen <=> Aldehyde + FMN + Sulfite + H2O (R07210, EC 1.14.14.5). Catalysed by FMN reductase: TK49_10835, TK49_19815; alkanesulfonate monooxygenase: TK49_10850, TK49_16840.
- Methanesulfonic acid => Sulfite. Methanesulfonic acid + Reduced FMN + Oxygen <=> FMN + Sulfite + H2O + Formaldehyde (R10206, EC 1.14.14.34, 1.14.14.5). Catalysed by FMN reductase: TK49_10835, TK49_19815; alkanesulfonate monooxygenase: TK49_10850, TK49_16840.

Other genes on the map:
- TK49_10890: sulfate ABC transporter [K02045; EC 7.3.2.3]
- TK49_10880: sulfate transporter [K02046]
- TK49_10885: sulfate ABC transporter permease [K02047]
- TK49_16205: nitrate ABC transporter ATP-binding protein [K10831; EC 7.6.2.7]
- TK49_16210: taurine ABC transporter substrate-binding protein [K15551]
- TK49_16200: taurine ABC transporter permease [K15552]
- TK49_02780: nitrate ABC transporter substrate-binding protein [K15553]
- TK49_10100: ABC transporter substrate-binding protein [K15553]
- TK49_10840: ABC transporter substrate-binding protein [K15553]
- TK49_10845: sulfonate ABC transporter substrate-binding protein [K15553]
- TK49_16810: sulfonate ABC transporter substrate-binding protein [K15553]
- TK49_16830: ABC transporter substrate-binding protein [K15553]
- TK49_20490: nitrate ABC transporter substrate-binding protein [K15553]
- TK49_20675: myristoyl transferase [K15553]
- TK49_20910: sulfonate ABC transporter substrate-binding protein [K15553]
- TK49_10110: ABC transporter permease [K15554]
- TK49_10855: ABC transporter permease [K15554]
- TK49_16825: sulfonate ABC transporter permease [K15554]
- TK49_20495: ABC transporter permease [K15554]
- TK49_20670: ABC transporter permease [K15554]
- TK49_10105: mannosyltransferase [K15555; EC 7.6.2.14]
- TK49_10860: aliphatic sulfonate ABC transporter ATP-binding protein [K15555; EC 7.6.2.14]
- TK49_16820: ABC transporter [K15555; EC 7.6.2.14]
- TK49_20500: ABC transporter [K15555; EC 7.6.2.14]
- TK49_20665: mannosyltransferase [K15555; EC 7.6.2.14]
- TK49_10830: ABC transporter permease [K23163]

Modules complete in this genome:
- Sulfur oxidation, SOX system, thiosulfate => sulfate (M00595)
